EMBL GEMs Haemophilus paracuniculus CCUG 43573: 4 hydroxyphenylacetate catabolism
Organism: Haemophilus paracuniculus CCUG 43573
5 reactions and 1 gene.
The model file names no subsystems; reactions are grouped by the subsystem or pathway that their identifiers have in BiGG, VMH, KEGG or MetaCyc, so a group may be only a fragment of its pathway.

- H+ + NADH + O2 + 4-Hydroxyphenylacetate => H2O + NAD+ + 3-4-Dihydroxyphenylacetate in the cytosol. 4 hydroxyphenylacetate 3 monooxygenase nadh (EC 1.14.14.9), encoded by WP_078236476.1.
- O2 + 3-4-Dihydroxyphenylacetate => H+ + 2-Hydroxy-5-carboxymethylmuconate-Semialdehyde in the cytosol. 3 4 dihydroxyphenylacetate 2 3 dioxygenase (EC 1.13.11.15), no gene assigned.
- H2O + NAD+ + 2-Hydroxy-5-carboxymethylmuconate-Semialdehyde => 2 H+ + NADH + 5-Carboxymethyl-2-hydroxymuconate in the cytosol. 4 carboxy 2 hydroxymuconate 6 semialdehyde dehydrogenase (EC 1.2.1.60), no gene assigned.
- 5-Carboxymethyl-2-hydroxymuconate => 5-Carboxy-2-oxohept-3-enedioate in the cytosol. 5 carboxymethyl 2 hydroxymuconate delta isomerase (EC 5.3.3.10), no gene assigned.
- H+ + 5-Carboxy-2-oxohept-3-enedioate => CO2 + 2-Hydroxyhepta-2-4-dienedioate in the cytosol. 5 carboxy 2 oxohept 3 enedioate decarboxylation, no gene assigned.